Organism: Paraurantiacibacter namhicola JCM 16345, genome GCF_001687545.1 (Alphaproteobacteria); 1 of 1 orthologous groups of one pathway present.

- Eda, 2-keto-3-deoxy-6-phosphogluconate aldolase (COG0800; EC 4.1.2.14): A6F65_RS12055 (WP_067789279.1, 204 aa)

Pathway or system: Entner-Doudoroff pathway.
